Organism: Marixanthomonas spongiae. Proteins placed by automatic annotation (unreviewed entries).

Sub-pathway: adenosylcobalamin from cob(II)yrinate a,c-diamide
Step 2 of 7: corrinoid adenosyltransferase (EC 2.5.1.17). Genes: DDV96_04025 (A0A2U0I5Q0)
  2 cob(II)alamin + reduced [electron-transfer flavoprotein] + 2 ATP = 2 adenosylcob(III)alamin + 2 triphosphate + oxidized [electron-transfer flavoprotein] + 3 H(+) [RHEA:28671]
  2 cob(II)yrinate a,c diamide + reduced [electron-transfer flavoprotein] + 2 ATP = 2 adenosylcob(III)yrinate a,c-diamide + 2 triphosphate + oxidized [electron-transfer flavoprotein] + 3 H(+) [RHEA:11528]

Pathway: adenosylcobalamin biosynthesis (cofactor biosynthesis) in Marixanthomonas spongiae.
